Chorismate biosynthesis in Phocoenobacter uteri

Class: Metabolic intermediate biosynthesis. Proteins placed by automatic annotation (unreviewed entries).

Sub-pathway: chorismate from D-erythrose 4-phosphate and phosphoenolpyruvate
Step 1 of 7: 3-deoxy-7-phosphoheptulonate synthase (EC 2.5.1.54). Genes: aroG (NCTC12872_00707, A0A379C8U9)
  D-erythrose 4-phosphate + phosphoenolpyruvate + H2O = 7-phospho-2-dehydro-3-deoxy-D-arabino-heptonate + phosphate [RHEA:14717]
Step 2 of 7: 3-dehydroquinate synthase (EC 4.2.3.4). Genes: aroB (NCTC12872_01737, A0A379CBM4)
  7-phospho-2-dehydro-3-deoxy-D-arabino-heptonate = 3-dehydroquinate + phosphate [RHEA:21968]
Step 3 of 7: 3-dehydroquinate dehydratase (EC 4.2.1.10). Genes: aroQ (NCTC12872_01633, A0A379CBD4)
  3-dehydroquinate = 3-dehydroshikimate + H2O [RHEA:21096]
Step 4 of 7: shikimate dehydrogenase (NADP(+)) (EC 1.1.1.25). Genes: aroE (NCTC12872_01166, A0A379CBZ8)
  shikimate + NADP(+) = 3-dehydroshikimate + NADPH + H(+) [RHEA:17737]
Step 5 of 7: shikimate kinase (EC 2.7.1.71). Genes: aroK (NCTC12872_01736, A0A379CBC6)
  shikimate + ATP = 3-phosphoshikimate + ADP + H(+) [RHEA:13121]
Step 6 of 7: 3-phosphoshikimate 1-carboxyvinyltransferase (EC 2.5.1.19). Genes: aroA (NCTC12872_00703, A0A379CAL6)
  3-phosphoshikimate + phosphoenolpyruvate = 5-O-(1-carboxyvinyl)-3-phosphoshikimate + phosphate [RHEA:21256]
Step 7 of 7: chorismate synthase (EC 4.2.3.5). Genes: aroC (NCTC12872_00740, A0A379C8R6)
  5-O-(1-carboxyvinyl)-3-phosphoshikimate = chorismate + phosphate [RHEA:21020]
